MapMan bin: Protein translocation > chloroplast > inner envelope TIC translocation system > translocation channel (Tic110)
Species: Digitaria exilis
Database: MapMan bin assignment (PLAZA 5.0)
Identifier: 23.1.3.2
Parent bin: Protein translocation > chloroplast > inner envelope TIC translocation system

Genes assigned to this bin (2):
- Dexi9A01G0019620
- Dexi9B01G0019200
